# Cysteine and methionine metabolism - Taurinivorans muris
KEGG pathway tmur00270
Organism: Taurinivorans muris (Prokaryotes > Bacteria > Thermodesulfobacteriota > Taurinivorans)
Derived from the reference map by orthology, which does not show that the pathway is active here.
Class: Metabolism > Amino acid metabolism

[Cysteine biosynthesis, serine => cysteine (module M00021, complete in this genome)]
1. L-Serine <=> O-Acetyl-L-serine. L-Serine + Acetyl-CoA <=> O-Acetyl-L-serine + CoA (R00586, EC 2.3.1.30). Catalysed by serine O-acetyltransferase: JBF11_09680.
2. O-Acetyl-L-serine + Hydrogen sulfide => L-Cysteine. O-Acetyl-L-serine + Hydrogen sulfide <=> L-Cysteine + Acetate (R00897, EC 2.5.1.47). Catalysed by cysteine synthase: JBF11_06220.

[Methionine biosynthesis, aspartate => homoserine => methionine (module M00017, partly present)]
1. L-Aspartate => 4-Phospho-L-aspartate. ATP + L-Aspartate <=> ADP + 4-Phospho-L-aspartate (R00480, EC 2.7.2.4). Catalysed by aspartate kinase: JBF11_07860.
2. 4-Phospho-L-aspartate => L-Aspartate 4-semialdehyde. L-Aspartate 4-semialdehyde + Orthophosphate + NADP+ <=> 4-Phospho-L-aspartate + NADPH + H+ (R02291, EC 1.2.1.11). Catalysed by aspartate-semialdehyde dehydrogenase: JBF11_06340.
3. L-Aspartate 4-semialdehyde <=> L-Homoserine. L-Homoserine + NAD+ <=> L-Aspartate 4-semialdehyde + NADH + H+ (R01773, EC 1.1.1.3). Catalysed by homoserine dehydrogenase: JBF11_02425. Alternatively: L-Homoserine + NADP+ <=> L-Aspartate 4-semialdehyde + NADPH + H+ (R01775, EC 1.1.1.3). Catalysed by homoserine dehydrogenase: JBF11_02425.
4. L-Homoserine <=> O-Succinyl-L-homoserine. Reaction R01777. No gene is listed for this step.
5. O-Succinyl-L-homoserine => L-Cystathionine. Reaction R03260. No gene is listed for this step.
6. From the product of step 3: L-Homoserine => O-Phospho-L-homoserine. Reaction R01771. No gene is listed for this step.
7. O-Phospho-L-homoserine => L-Cystathionine. Reaction R13363. No gene is listed for this step.
8. L-Cystathionine => L-Homocysteine. Reaction R01286. No gene is listed for this step.
9. L-Homocysteine => L-Methionine. 5-Methyltetrahydrofolate + L-Homocysteine <=> Tetrahydrofolate + L-Methionine (R00946, EC 2.1.1.13). Catalysed by 5-methyltetrahydrofolate--homocysteine methyltransferase: JBF11_01990.

[Methionine degradation (module M00035, partly present)]
1. L-Methionine => S-Adenosyl-L-methionine. Orthophosphate + Diphosphate + S-Adenosyl-L-methionine <=> ATP + L-Methionine + H2O (R00177, EC 2.5.1.6). Catalysed by S-adenosylmethionine synthetase: JBF11_07960.
2. S-Adenosyl-L-methionine => S-Adenosyl-L-homocysteine. S-Adenosyl-L-methionine + DNA cytosine <=> S-Adenosyl-L-homocysteine + 5-Methylcytosine in DNA (R04858, EC 2.1.1.37). Catalysed by DNA (cytosine-5)-methyltransferase 1: dcm (JBF11_08610).
3. S-Adenosyl-L-homocysteine => L-Homocysteine. S-Adenosyl-L-homocysteine + H2O <=> Adenosine + L-Homocysteine (R00192, EC 3.13.2.1). Catalysed by adenosylhomocysteinase: JBF11_02405.
4. L-Serine + L-Homocysteine => L-Cystathionine. Reaction R01290. No gene is listed for this step.

[Further reactions]
* 5'-Methylthioadenosine => S-Methyl-5-thio-D-ribose 1-phosphate. 5'-Methylthioadenosine + Orthophosphate <=> Adenine + S-Methyl-5-thio-D-ribose 1-phosphate (R01402, EC 2.4.2.28). Catalysed by 5'-methylthioadenosine phosphorylase: mtnP (JBF11_03835); purine-nucleoside/S-methyl-5'-thioadenosine phosphorylase / adenosine deaminase: JBF11_04210.
* S-Methyl-5-thio-D-ribose 1-phosphate <=> S-Methyl-5-thio-D-ribulose 1-phosphate (R04420, EC 5.3.1.23). Catalysed by methylthioribose-1-phosphate isomerase: mtnA (JBF11_03825).
* L-Aspartate 4-semialdehyde => L-Homocysteine. Hydrogen sulfide + L-Aspartate 4-semialdehyde + 2 Reduced ferredoxin + 2 H+ <=> L-Homocysteine + H2O + 2 Oxidized ferredoxin (R12505, EC 2.8.1.16). Catalysed by L-aspartate semialdehyde sulfurtransferase: JBF11_09500; L-aspartate semialdehyde sulfurtransferase ferredoxin: JBF11_08685.
* 2-Oxobutanoate <=> (S)-2-Aminobutanoate. (S)-2-Aminobutanoate + 2-Oxoglutarate <=> 2-Oxobutanoate + L-Glutamate (R10991, EC 2.6.1.42). Catalysed by branched-chain amino acid aminotransferase: JBF11_06145, JBF11_06630.
* 3-Sulfino-L-alanine => 3-Sulfinylpyruvate. 3-Sulfino-L-alanine + 2-Oxoglutarate <=> 3-Sulfinylpyruvate + L-Glutamate (R02619, EC 2.6.1.1). Catalysed by aspartate aminotransferase: JBF11_00370; aspartate aminotransferase: JBF11_02855.
* L-Cysteine <=> Mercaptopyruvate. L-Cysteine + 2-Oxoglutarate <=> Mercaptopyruvate + Glutamate (R00896, EC 2.6.1.1). Catalysed by aspartate aminotransferase: JBF11_00370; aspartate aminotransferase: JBF11_02855.
* L-Cysteate <=> 3-Sulfopyruvate. L-Cysteate + 2-Oxoglutarate <=> 3-Sulfopyruvate + L-Glutamate (R02433, EC 2.6.1.1). Catalysed by aspartate aminotransferase: JBF11_00370; aspartate aminotransferase: JBF11_02855.
* D-Cysteine => Pyruvate. D-Cysteine + H2O <=> Hydrogen sulfide + Ammonia + Pyruvate (R01874, EC 4.4.1.15). Catalysed by D-cysteine desulfhydrase: JBF11_08240.
* L-Serine => Dehydroalanine. L-Serine <=> Dehydroalanine + H2O (R00590, EC 4.3.1.17). Catalysed by L-serine dehydratase: JBF11_06610.
* O-Phospho-L-serine => L-Cysteine. O-Phospho-L-serine + Hydrogen sulfide <=> L-Cysteine + Orthophosphate (R07274, EC 2.5.1.47). Catalysed by cysteine synthase: JBF11_06220.
* (S)-3-Sulfolactate <=> 3-Sulfopyruvate. (S)-3-Sulfolactate + NAD+ <=> 3-Sulfopyruvate + NADH + H+ (R05693, EC 1.1.1.310). Catalysed by (S)-sulfolactate dehydrogenase: JBF11_07060.
* (2R)-3-Sulfolactate <=> 3-Sulfopyruvate. (2R)-3-Sulfolactate + NADP+ <=> 3-Sulfopyruvate + NADPH + H+ (R07137, EC 1.1.1.338). Catalysed by (2R)-3-sulfolactate dehydrogenase (NADP+): JBF11_07055.
* (2R)-3-Sulfolactate => HSO3- + Pyruvate. (2R)-3-Sulfolactate <=> Pyruvate + HSO3- (R07633, EC 4.4.1.24). Catalysed by (2R)-sulfolactate sulfo-lyase subunit alpha: JBF11_07030; (2R)-sulfolactate sulfo-lyase subunit beta: JBF11_07025.

[Modules complete in this genome]
* Cysteine biosynthesis, serine => cysteine (M00021)
